# Leuconostoc mesenteroides DMLM17

Carbohydrate-active enzymes of this genome, by CAZy family (locus or protein name [GenBank protein]).
Taxonomy ID: 1245
Lineage: cellular organisms; Bacteria; Bacillati; Bacillota; Bacilli; Lactobacillales; Lactobacillaceae; Leuconostoc
Glycoside Hydrolases (GH) in 23 proteins; GlycosylTransferases (GT) in 27 proteins; Carbohydrate Esterases (CE) in 1 proteins; Carbohydrate-Binding Modules (CBM) in 4 proteins

GH1
  ACI5FS_04140 [XKR53832.1]
GH2
  ACI5FS_05930 [XKR52373.1]
GH13
  ACI5FS_04110 [XKR53829.1]
  ACI5FS_04175 [XKR53838.1]
  ACI5FS_01875 (GtfA) [XKR53398.1]
  ACI5FS_02490 [XKR53514.1]
GH25
  ACI5FS_06030 [XKR52391.1]
  ACI5FS_06700 [XKR52523.1]
  ACI5FS_02565 [XKR53528.1]
GH32
  ACI5FS_06675 [XKR52518.1]
  ACI5FS_01395 [XKR53307.1]
  ACI5FS_03490 [XKR53708.1]
  ACI5FS_04695 [XKR53932.1]
GH65
  ACI5FS_04095 [XKR53826.1]
GH68
  ACI5FS_06690 [XKR52521.1]
  ACI5FS_06685 [XKR52520.1]
  ACI5FS_06680 [XKR52519.1]
GH70
  ACI5FS_08020 [XKR52777.1]
  ACI5FS_08045 [XKR52782.1]
GH73
  ACI5FS_02300 [XKR53476.1]
  ACI5FS_02765 [XKR53567.1]
GH91
  ACI5FS_04690 [XKR53931.1]
GHnc
  ACI5FS_06075 [XKR52400.1]
GT2
  ACI5FS_00490 [XKR53155.1]
  ACI5FS_04410 [XKR53882.1]
  ACI5FS_04190 [XKR53841.1]
  ACI5FS_06775 [XKR52538.1]
  ACI5FS_06635 [XKR52510.1]
  ACI5FS_06640 [XKR52511.1]
  ACI5FS_06610 [XKR52505.1]
  ACI5FS_06780 [XKR52539.1]
  ACI5FS_06790 [XKR52541.1]
  ACI5FS_06760 [XKR52535.1]
  ACI5FS_06755 [XKR52534.1]
GT4
  ACI5FS_00045 [XKR53087.1]
  ACI5FS_00050 [XKR53088.1]
  ACI5FS_01890 [XKR53401.1]
  ACI5FS_01895 [XKR53402.1]
  ACI5FS_06795 [XKR52542.1]
  ACI5FS_08895 [XKR52934.1]
  ACI5FS_00215 [XKR53102.1]
GT8
  ACI5FS_04285 [XKR53859.1]
GT28
  ACI5FS_07110 (MurG) [XKR52602.1]
GT51
  ACI5FS_03195 [XKR53652.1]
  ACI5FS_05495 [XKR52288.1]
GT111
  ACI5FS_06650 [XKR52513.1]
GT113
  ACI5FS_02135 [XKR53443.1]
GT119
  ACI5FS_01255 [XKR53281.1]
  ACI5FS_07600 [XKR52699.1]
GT126
  ACI5FS_06785 [XKR52540.1]
CE9
  ACI5FS_02080 (NagA) [XKR53433.1]
CBM50
  ACI5FS_03155 [XKR53644.1]
  ACI5FS_08605 [XKR52879.1]
CBM50+CBM50
  ACI5FS_01575 [XKR53341.1]
CBM50+CBM50+CBM50
  ACI5FS_01585 [XKR53343.1]